# Starch and sucrose metabolism - Delftia acidovorans
KEGG pathway dac00500
Organism: Delftia acidovorans (Prokaryotes > Bacteria > Betaproteobacteria > Delftia)
Genes are placed on KEGG's reference pathway by orthology. The organism may not use every step.
Class: Metabolism > Carbohydrate metabolism

## Reactions
- D-Glucose 1-phosphate => UDP-glucose. UTP + D-Glucose 1-phosphate <=> Diphosphate + UDP-glucose (R00289, EC 2.7.7.9). Catalysed by UTP--glucose-1-phosphate uridylyltransferase: Daci_2215.
- D-Glucose 6-phosphate <=> D-Fructose 6-phosphate (R00771, EC 5.3.1.9). Catalysed by glucose-6-phosphate isomerase: Daci_5598, Daci_5674.
- UDP-glucose + D-Glucose 6-phosphate => alpha,alpha'-Trehalose 6-phosphate. UDP-glucose + alpha-D-Glucose 6-phosphate <=> UDP + alpha,alpha'-Trehalose 6-phosphate (R02737, EC 2.4.1.15). Catalysed by trehalose 6-phosphate synthase: Daci_5870.
- alpha,alpha'-Trehalose 6-phosphate => alpha,alpha-Trehalose. alpha,alpha'-Trehalose 6-phosphate + H2O <=> alpha,alpha-Trehalose + Orthophosphate (R02778, EC 3.1.3.12). Catalysed by trehalose 6-phosphate phosphatase: Daci_5869.
- D-Fructose => D-Fructose 6-phosphate. ATP + D-Fructose <=> ADP + D-Fructose 6-phosphate (R00760, EC 2.7.1.4). Catalysed by fructokinase: Daci_5591.
